Pantothenate/CoA biosynthesis in Thalassomonas viridans XOM25

Genome GCF_000948985.2 (Gammaproteobacteria); 8 of 13 orthologous groups present.

- PanB, Ketopantoate hydroxymethyltransferase (COG0413; EC 2.1.2.11): SG34_RS25025 (WP_044838023.1, 264 aa)
  (6R)-5,10-methylene-5,6,7,8-tetrahydrofolate + 3-methyl-2-oxobutanoate + H2O = 2-dehydropantoate + (6S)-5,6,7,8-tetrahydrofolate
- PanE, Ketopantoate reductase (COG1893; EC 1.1.1.169): SG34_RS06130 (WP_053046783.1, 303 aa), SG34_RS17860 (WP_044837471.1, 308 aa), SG34_RS24650 (WP_044839793.1, 349 aa)
  (R)-pantoate + NADP(+) = 2-dehydropantoate + NADPH + H(+)
- PanD, Aspartate 1-decarboxylase (COG0853; EC 4.1.1.11): SG34_RS03360 (WP_063890906.1, 158 aa)
  L-aspartate + H(+) = beta-alanine + CO2
- GadA, Aspartate 1-decarboxylase (COG0076; EC 4.1.1.11): SG34_RS25045 (WP_044838027.1, 542 aa)
  L-aspartate + H(+) = beta-alanine + CO2
- PanC, Pantothenate synthetase (pantoate--beta-alanine ligase, AMP-forming) (COG0414; EC 6.3.2.1): SG34_RS25030 (WP_044838024.1, 285 aa)
  (R)-pantoate + beta-alanine + ATP = (R)-pantothenate + AMP + diphosphate + H(+)
- CoaBC, Phosphopantothenoylcysteine synthetase (COG0452; EC 4.1.1.36;EC 6.3.2.5): SG34_RS01055 (WP_044838089.1, 404 aa)
  N-[(R)-4-phosphopantothenoyl]-L-cysteine + H(+) = (R)-4'-phosphopantetheine + CO2; (R)-4'-phosphopantothenate + L-cysteine + CTP = N-[(R)-4-phosphopantothenoyl]-L-cysteine + CMP + diphosphate + H(+)
- CoaD, Phosphopantetheine adenylyltransferase (COG0669; EC 2.7.7.3): SG34_RS01100 (WP_044838097.1, 160 aa)
  (R)-4'-phosphopantetheine + ATP + H(+) = 3'-dephospho-CoA + diphosphate
- CoaE, Dephospho-CoA kinase (COG0237; EC 2.7.1.24): SG34_RS03715 (WP_044842372.1, 203 aa)
  3'-dephospho-CoA + ATP = ADP + CoA + H(+)
Not found in this genome: aPPS (COG1701), CoaA (COG1072), PanK (COG5146), PoK (COG1829), CAB4 (COG1019)
